# Methane metabolism - Flavisolibacter ginsenosidimutans
KEGG pathway fgg00680
Organism: Flavisolibacter ginsenosidimutans (Prokaryotes > Bacteria > Bacteroidota > Flavisolibacter)
Genes are placed on KEGG's reference pathway by orthology. The organism may not use every step.
Class: Metabolism > Energy metabolism

Coenzyme M biosynthesis (module M00358, partly present):
Step 1: Phosphoenolpyruvate => (2R)-O-Phospho-3-sulfolactate. (2R)-O-Phospho-3-sulfolactate <=> Sulfite + Phosphoenolpyruvate (R07476, EC 4.4.1.19). Catalysed by phosphosulfolactate synthase: FSB75_08920, FSB75_11205.
Step 2: (2R)-O-Phospho-3-sulfolactate => (2R)-3-Sulfolactate. (2R)-O-Phospho-3-sulfolactate + H2O <=> (2R)-3-Sulfolactate + Orthophosphate (R05789, EC 3.1.3.71). Catalysed by 2-phosphosulfolactate phosphatase: FSB75_16355.
Step 3: (2R)-3-Sulfolactate => 3-Sulfopyruvate. (2R)-3-Sulfolactate + NAD+ <=> 3-Sulfopyruvate + NADH + H+ (R07136, EC 1.1.1.337, 1.1.1.37). Catalysed by malate dehydrogenase: mdh (FSB75_09095); L-2-hydroxycarboxylate dehydrogenase (NAD+): FSB75_01485.
Step 4: 3-Sulfopyruvate => Sulfoacetaldehyde. Reaction R05774. No gene is listed for this step.
Step 5: Sulfoacetaldehyde => Coenzyme M. Reaction R09153. No gene is listed for this step.

Serine biosynthesis, glycerate-3P => serine (module M00020, partly present):
Step 1: 3-Phospho-D-glycerate => 3-Phosphonooxypyruvate. 3-Phospho-D-glycerate + NAD+ <=> 3-Phosphonooxypyruvate + NADH + H+ (R01513, EC 1.1.1.95). Catalysed by D-3-phosphoglycerate dehydrogenase / 2-oxoglutarate reductase: serA (FSB75_03420), FSB75_05175, FSB75_16625.
Step 2: 3-Phosphonooxypyruvate => O-Phospho-L-serine. O-Phospho-L-serine + 2-Oxoglutarate <=> 3-Phosphonooxypyruvate + L-Glutamate (R04173, EC 2.6.1.52). Catalysed by phosphoserine aminotransferase: serC (FSB75_15420).
Step 3: O-Phospho-L-serine => L-Serine. Reaction R00582. No gene is listed for this step.

Formaldehyde assimilation, xylulose monophosphate pathway (module M00344, partly present):
Step 1: Formaldehyde => Glycerone. Reaction R01440. No gene is listed for this step.
Step 2: Glycerone => Glycerone phosphate. Reaction R01011. No gene is listed for this step.
Step 3: Glycerone phosphate <=> D-Fructose 1,6-bisphosphate. D-Fructose 1,6-bisphosphate <=> Glycerone phosphate + D-Glyceraldehyde 3-phosphate (R01068, EC 4.1.2.13). Catalysed by fructose-bisphosphate aldolase, class II: fbaA (FSB75_00920); fructose-bisphosphate aldolase, class I: FSB75_00915.
Step 4: D-Fructose 1,6-bisphosphate => D-Fructose 6-phosphate. D-Fructose 1,6-bisphosphate + H2O <=> D-Fructose 6-phosphate + Orthophosphate (R00762, EC 3.1.3.11). Catalysed by fructose-1,6-bisphosphatase I: FSB75_03480.

Further reactions:
  Glycine => L-Serine. 5,10-Methylenetetrahydrofolate + Glycine + H2O <=> Tetrahydrofolate + L-Serine (R00945, EC 2.1.2.1). Catalysed by glycine hydroxymethyltransferase: FSB75_11035.
  2-Phospho-D-glycerate <=> Phosphoenolpyruvate. 2-Phospho-D-glycerate <=> Phosphoenolpyruvate + H2O (R00658, EC 4.2.1.11). Catalysed by enolase 1/2/3: FSB75_15035.
  Phosphoenolpyruvate => Oxaloacetate. Orthophosphate + Oxaloacetate <=> H2O + Phosphoenolpyruvate + CO2 (R00345, EC 4.1.1.31). Catalysed by phosphoenolpyruvate carboxylase: FSB75_08370.
  Oxaloacetate => (S)-Malate. (S)-Malate + NAD+ <=> Oxaloacetate + NADH + H+ (R00342, EC 1.1.1.37). Catalysed by malate dehydrogenase: mdh.
  Acetate <=> Acetyl-CoA. ATP + Acetate + CoA <=> AMP + Diphosphate + Acetyl-CoA (R00235, EC 6.2.1.1). Catalysed by acetyl-CoA synthetase: acs (FSB75_13815).
  D-Fructose 6-phosphate => D-Fructose 1,6-bisphosphate. ATP + D-Fructose 6-phosphate <=> ADP + D-Fructose 1,6-bisphosphate (R00756, EC 2.7.1.11). Catalysed by 6-phosphofructokinase 1: pfkA (FSB75_03935); 6-phosphofructokinase 2: FSB75_19040.
  L-Serine => 5,10-Methylenetetrahydromethanopterin. L-Serine + 5,6,7,8-Tetrahydromethanopterin <=> 5,10-Methylenetetrahydromethanopterin + Glycine + H2O (R09099, EC 2.1.2.1). Catalysed by glycine hydroxymethyltransferase: FSB75_11035.
  2-Phospho-D-glycerate <=> 3-Phospho-D-glycerate (R01518, EC 5.4.2.12). Catalysed by 2,3-bisphosphoglycerate-independent phosphoglycerate mutase: FSB75_18255.
  Pyruvate => Phosphoenolpyruvate. ATP + Pyruvate + H2O <=> AMP + Phosphoenolpyruvate + Orthophosphate (R00199, EC 2.7.9.2). Catalysed by pyruvate, water dikinase: ppsA (FSB75_00335), ppsA (FSB75_19095).
  S-(Hydroxymethyl)glutathione => S-Formylglutathione. S-(Hydroxymethyl)glutathione + NAD+ <=> S-Formylglutathione + NADH + H+ (R06983, EC 1.1.1.284). Catalysed by S-(hydroxymethyl)glutathione dehydrogenase / alcohol dehydrogenase: FSB75_11245.
